Meiosis

Organism: Danio rerio
Source: Reactome R-DRE-1500620

Inferred computationally, by protein orthology, from the curated human pathway; names of forms and residue numbers follow that pathway's proteins.

Evidence (PubMed): 16543383, 20051984, 20364103, 18948708

Part of: Cell Cycle; Reproduction
Child pathways:
- Meiotic recombination

Participating genes (sub-pathways included) (4): dmc1, fignl1, firrm, rad51